Organism: Punica granatum
Source: MapMan bin assignment (PLAZA 5.0)

Phospholipid:sterol acyltransferase (1):
PGR031G0691

Acyl-CoA:cholesterol acyltransferase (10):
PGR031G2947, PGR004G0891, PGR042G2187, PGR004G1426, PGR042G1024, PGR083G1884, PGR031G1301, PGR031G2964, PGR042G3926, PGR031G1090

MapMan bin: Lipid metabolism > phytosterol biosynthesis > phytosterol esterification
Identifier: 5.5.4
Parent bin: Lipid metabolism > phytosterol biosynthesis
Child terms with annotated genes: Lipid metabolism > phytosterol biosynthesis > phytosterol esterification > phospholipid:sterol acyltransferase (1); Lipid metabolism > phytosterol biosynthesis > phytosterol esterification > acyl-CoA:cholesterol acyltransferase (10)
